A KEGG organism pathway
Organism: Miniopterus natalensis (Natal long-fingered bat) (Eukaryotes > Animals > Mammals > Chiroptera)
Projected from a reference pathway through KEGG orthologs, so not all of it need apply to this organism.

## Genes
* PSMA1 (107546714): proteasome subunit alpha type-1 [K02725; EC 3.4.25.1]
* PSMA2 (107536711): proteasome subunit alpha type-2 [K02726; EC 3.4.25.1]
* PSMA3 (107525905): proteasome subunit alpha type-3 [K02727; EC 3.4.25.1]
* PSMA4 (107534470): proteasome subunit alpha type-4 [K02728; EC 3.4.25.1]
* PSMA5 (107545343): proteasome subunit alpha type-5 isoform X1 [K02729; EC 3.4.25.1]
* PSMA6 (107526090): proteasome subunit alpha type-6 [K02730; EC 3.4.25.1]
* PSMA8 (107524145): proteasome subunit alpha type-7-like [K02731; EC 3.4.25.1]
* PSMA7 (107529583): proteasome subunit alpha type-7 [K02731; EC 3.4.25.1]
* PSMB1 (107537024): proteasome subunit beta type-1 [K02732; EC 3.4.25.1]
* PSMB10 (107527876): proteasome subunit beta type-10 [K02733; EC 3.4.25.1]
* PSMB2 (107541254): proteasome subunit beta type-2 [K02734; EC 3.4.25.1]
* PSMB3 (107529023): proteasome subunit beta type-3 [K02735; EC 3.4.25.1]
* PSMB4 (107540776): proteasome subunit beta type-4 [K02736; EC 3.4.25.1]
* PSMB5 (107531670): proteasome subunit beta type-5 [K02737; EC 3.4.25.1]
* PSMB6 (107528018): proteasome subunit beta type-6 isoform X1 [K02738; EC 3.4.25.1]
* PSMB7 (107535478): proteasome subunit beta type-7 [K02739; EC 3.4.25.1]
* PSMB8 (107542675): proteasome subunit beta type-8 [K02740; EC 3.4.25.1]
* PSMB9 (107542671): proteasome subunit beta type-9 [K02741; EC 3.4.25.1]
* PSMD2 (107541122): 26S proteasome non-ATPase regulatory subunit 2 [K03028]
* PSMD4 (107539123): 26S proteasome non-ATPase regulatory subunit 4 isoform X1 [K03029]
* PSMD14 (107524548): 26S proteasome non-ATPase regulatory subunit 14 [K03030]
* PSMD8 (107532210): 26S proteasome non-ATPase regulatory subunit 8 [K03031]
* PSMD1 (107530765): 26S proteasome non-ATPase regulatory subunit 1 [K03032]
* PSMD3 (107529003): 26S proteasome non-ATPase regulatory subunit 3 [K03033]
* PSMD12 (107530795): 26S proteasome non-ATPase regulatory subunit 12 [K03035]
* PSMD11 (107533044): 26S proteasome non-ATPase regulatory subunit 11 [K03036]
* PSMD6 (107545069): 26S proteasome non-ATPase regulatory subunit 6 [K03037]
* PSMD7 (107527917): 26S proteasome non-ATPase regulatory subunit 7 [K03038]
* PSMD13 (107544447): 26S proteasome non-ATPase regulatory subunit 13 [K03039]
* PSMC2 (107542314): 26S protease regulatory subunit 7 [K03061]
* PSMC1 (107531583): 26S protease regulatory subunit 4 [K03062]
* PSMC4 (107534198): 26S protease regulatory subunit 6B [K03063]
* PSMC6 (107525872): 26S protease regulatory subunit 10B [K03064]
* PSMC3 (107530286): 26S protease regulatory subunit 6A [K03065]
* PSMC5 (107530659): 26S protease regulatory subunit 8 isoform X1 [K03066]
* IFNG (107527227): interferon gamma [K04687]
* ADRM1 (107529234): proteasomal ubiquitin receptor ADRM1 [K06691]
* PSMD9 (107541857): 26S proteasome regulatory subunit N4 [K06693]
* PSME1 (107531677): proteasome activator complex subunit 1 isoform X1 [K06696]
* PSME2 (107531680): proteasome activator complex subunit 2 [K06697]
* PSME3 (107528922): proteasome activator complex subunit 3 isoform X1 [K06698]
* PSME4 (107544297): proteasome activator subunit 4 [K06699]
* PSMF1 (107544271): proteasome inhibitor PI31 subunit [K06700]
* SEM1 (107541742): 26S proteasome complex subunit DSS1 [K10881]
* PSMB11 (107531671): proteasome subunit beta type-11 [K11598; EC 3.4.25.1]
* POMP (107534362): proteasome maturation protein [K11599]

The pathway described above: Proteasome - Miniopterus natalensis (Natal long-fingered bat)
KEGG pathway mna03050
Class: Genetic Information Processing > Folding, sorting and degradation

The proteasome is a protein-destroying apparatus involved in many essential cellular functions, such as regulation of cell cycle, cell differentiation, signal transduction pathways, antigen processing for appropriate immune responses, stress signaling, inflammatory responses, and apoptosis. It is capable of degrading a variety of cellular proteins in a rapid and timely fashion and most substrate proteins are modified by ubiquitin before their degradation by the proteasome. The proteasome is a large protein complex consisting of a proteolytic core called the 20S particle and ancillary factors that regulate its activity in various ways. The most common form is the 26S proteasome containing one 20S core particle and two 19S regulatory particles that enable the proteasome to degrade ubiquitinated proteins by an ATP-dependent mechanism. Another form is the immunoproteasome containing two 11S regulatory particles, PA28 alpha and PA28 beta, which are induced by interferon gamma under the conditions of intensified immune response. Other regulatory particles include PA28 gamma and PA200. Although PA28 gamma also belongs to a family of activators of the 20S proteasome, it is localized within the nucleus and forms a homoheptamer. PA28 gamma has been implicated in the regulation of cell cycle progression and apoptosis. PA200 has been identified as a large nuclear protein that stimulates proteasomal hydrolysis of peptides.
